Clusters of the STRING functional association network
Organism: Streptomyces niveus
Each line gives the genes, then the name.

AQU70653.1, AQU65553.1, AQU65554.1, AQU65555.1, AQU70654.1, AQU65556.1, AQU65557.1, AQU65558.1, AQU65559.1, AQU65561.1, AQU65562.1, AQU65563.1 -> Mixed, incl. Arginine and proline metabolism, and Chloride transport
AQU70653.1, AQU65553.1, AQU65554.1, AQU65555.1, AQU70654.1 -> Mixed, incl. Chloride transport, and Sodium Bile acid symporter family
AQU65558.1, AQU65559.1, AQU65561.1, AQU65562.1, AQU65563.1 -> Mixed, incl. HI0933-like protein, and Immune system process
BBN63_06140, AQU65883.1, AQU65884.1, AQU65885.1, AQU65886.1 -> Mixed, incl. Cell wall, and Animal peptidoglycan recognition proteins homologous to Bacteriophage T3 lysozyme.
AQU65331.1, AQU65568.1, AQU65764.1, AQU65765.1, AQU65766.1, AQU65767.1, AQU66182.1, AQU66183.1, AQU70742.1, AQU66184.1, AQU70828.1, AQU66768.1, AQU66769.1, AQU66770.1, AQU66771.1, AQU67096.1, AQU67097.1, AQU70894.1, AQU67165.1, AQU67166.1, AQU67167.1, AQU67407.1, AQU70930.1, AQU67409.1, AQU67410.1, AQU67411.1, AQU67412.1, AQU67519.1, AQU67520.1, AQU70954.1, AQU70955.1, AQU70956.1, AQU67538.1, AQU67756.1, AQU67758.1, AQU67943.1, AQU68308.1, AQU68446.1, AQU68447.1, AQU68662.1, AQU68663.1, AQU68824.1, AQU68825.1, AQU68826.1, AQU68827.1, AQU68828.1, AQU68829.1, AQU69213.1, BBN63_30145, BBN63_31770, AQU70077.1, AQU70078.1, AQU70079.1, AQU70080.1, AQU70081.1, AQU70082.1, AQU70083.1, BBN63_33120, AQU70402.1 -> Mixed, incl. Response to virus, and Siderophore biosynthetic process
AQU65764.1, AQU65765.1, AQU65766.1, AQU65767.1, AQU70828.1, AQU66768.1, AQU66769.1, AQU66770.1, AQU66771.1, AQU70894.1, AQU67165.1, AQU67166.1, AQU67167.1, AQU70930.1, AQU67409.1, AQU67410.1, AQU67411.1, AQU67412.1, AQU68662.1, AQU68663.1, AQU68824.1, AQU68825.1, AQU68826.1, AQU68827.1, AQU68828.1, AQU68829.1, BBN63_31770, AQU70077.1, AQU70078.1, AQU70079.1, AQU70080.1, AQU70081.1, AQU70082.1, AQU70083.1 -> Mixed, incl. Response to virus, and Hint (Hedgehog/Intein) domain N-terminal region
AQU65764.1, AQU65765.1, AQU65766.1, AQU65767.1, AQU70828.1, AQU66768.1, AQU66769.1, AQU66770.1, AQU66771.1, AQU70894.1, AQU67165.1, AQU67166.1, AQU67167.1, AQU70930.1, AQU67409.1, AQU67410.1, AQU67411.1, AQU67412.1, AQU68662.1, AQU68663.1, BBN63_31770, AQU70077.1, AQU70078.1, AQU70079.1, AQU70080.1, AQU70081.1, AQU70082.1, AQU70083.1 -> Mixed, incl. Response to virus, and Hint (Hedgehog/Intein) domain N-terminal region
AQU65764.1, AQU65765.1, AQU65766.1, AQU65767.1, AQU66770.1, AQU66771.1, AQU70930.1, AQU67409.1, AQU67410.1, AQU67411.1, AQU67412.1, AQU68662.1, AQU68663.1, BBN63_31770, AQU70077.1, AQU70078.1, AQU70079.1, AQU70080.1, AQU70081.1, AQU70082.1, AQU70083.1 -> Response to virus, and Cell projection organization
AQU70930.1, AQU67409.1, AQU67410.1, AQU67411.1, AQU67412.1, BBN63_31770, AQU70077.1, AQU70078.1, AQU70079.1, AQU70080.1, AQU70081.1, AQU70082.1, AQU70083.1 -> Response to virus
AQU70077.1, AQU70078.1, AQU70079.1, AQU70080.1, AQU70081.1 -> CRISPR-cas system
AQU70930.1, AQU67409.1, AQU67410.1, AQU67411.1, AQU67412.1 -> Response to virus
AQU70828.1, AQU66768.1, AQU66769.1, AQU70894.1, AQU67165.1, AQU67166.1, AQU67167.1 -> Mixed, incl. Protein of unknown function DUF4232, and Hint (Hedgehog/Intein) domain N-terminal region
AQU68352.1, AQU68353.1, AQU68354.1, AQU68355.1, AQU68356.1 -> Mixed, incl. Ppx/GppA phosphatase, and Septum formation initiator
AQU68824.1, AQU68825.1, AQU68826.1, AQU68827.1, AQU68828.1, AQU68829.1 -> Mixed, incl. Divalent ion tolerance protein, CutA, and Redox-sensitive transcriptional activator SoxR
AQU65331.1, AQU65568.1, AQU66182.1, AQU66183.1, AQU70742.1, AQU67096.1, AQU67097.1, AQU67407.1, AQU67519.1, AQU67520.1, AQU70954.1, AQU70955.1, AQU70956.1, AQU67538.1, AQU67756.1, AQU67758.1, AQU67943.1, AQU68308.1, AQU68446.1, AQU68447.1, AQU69213.1, BBN63_30145, BBN63_33120, AQU70402.1 -> Mixed, incl. Siderophore biosynthetic process, and L-lysine 6-monooxygenase/L-ornithine 5-monooxygenase
AQU65331.1, AQU65568.1, AQU66182.1, AQU66183.1, AQU70742.1, AQU67096.1, AQU67097.1, AQU67407.1, AQU67519.1, AQU67520.1, AQU70954.1, AQU70955.1, AQU70956.1, AQU67538.1, AQU67943.1, AQU68308.1, AQU69213.1, AQU70402.1 -> Mixed, incl. IucA / IucC family, and L-lysine 6-monooxygenase/L-ornithine 5-monooxygenase
AQU67519.1, AQU67520.1, AQU70954.1, AQU70955.1, AQU70956.1, AQU69213.1 -> L-lysine 6-monooxygenase/L-ornithine 5-monooxygenase, and IucA / IucC family
AQU65568.1, AQU67407.1, AQU67538.1, AQU67943.1, AQU70402.1 -> Acetyltransferase (GNAT) domain, and Acetyltransferase (GNAT) family
AQU67756.1, AQU67758.1, AQU68446.1, AQU68447.1, BBN63_30145, BBN63_33120 -> Mixed, incl. Uracil catabolic process, and DNA glycosylase AlkZ-like
AQU64949.1, AQU64950.1, AQU64951.1, AQU70533.1, AQU64952.1, AQU64953.1, AQU65117.1, AQU65118.1, AQU65119.1, AQU65120.1, AQU65565.1, AQU65566.1, AQU65567.1, AQU65991.1, AQU65992.1, AQU66052.1, AQU66054.1, AQU66055.1, AQU66087.1, AQU66088.1, AQU66177.1, AQU66436.1, AQU66437.1, AQU66487.1, AQU70789.1, AQU66488.1, AQU67211.1, AQU67474.1, BBN63_15780, AQU67487.1, AQU67549.1, AQU70961.1, AQU67550.1, AQU67733.1, AQU67780.1, AQU67985.1, AQU68240.1, AQU68241.1, AQU68242.1, AQU68883.1, AQU71201.1, AQU71202.1, AQU68884.1, AQU68885.1, AQU68886.1, AQU68887.1, AQU68888.1, AQU68889.1, AQU69202.1, AQU71262.1, AQU69247.1, AQU69248.1, AQU69964.1, AQU69988.1, AQU70032.1, AQU70062.1, AQU70063.1, AQU70064.1, AQU70065.1 -> Mixed, incl. Response to tellurium ion, and Penicillinase repressor
AQU65120.1, AQU66052.1, AQU66054.1, AQU66055.1, AQU66177.1, AQU67474.1, AQU67549.1, AQU70961.1, AQU67550.1, AQU67733.1, AQU67780.1, AQU67985.1, AQU68883.1, AQU71201.1, AQU71202.1, AQU68884.1, AQU68885.1, AQU68886.1, AQU68887.1, AQU68888.1, AQU68889.1, AQU69202.1, AQU71262.1, AQU69247.1, AQU69248.1, AQU69964.1, AQU70032.1, AQU70065.1 -> Response to tellurium ion, and Redoxin
AQU65120.1, AQU66052.1, AQU66177.1, AQU67474.1, AQU67733.1, AQU67780.1, AQU67985.1, AQU68883.1, AQU71201.1, AQU71202.1, AQU68884.1, AQU68885.1, AQU68886.1, AQU68887.1, AQU68888.1, AQU68889.1, AQU69202.1, AQU71262.1, AQU69247.1, AQU69964.1, AQU70032.1, AQU70065.1 -> Response to tellurium ion, and Redoxin
AQU65120.1, AQU66177.1, AQU67474.1, AQU67733.1, AQU67780.1, AQU68887.1, AQU68888.1, AQU68889.1, AQU69202.1, AQU71262.1, AQU69247.1, AQU70032.1, AQU70065.1 -> Response to tellurium ion, and TerB-like
AQU65120.1, AQU66177.1, AQU68887.1, AQU68888.1, AQU68889.1 -> C-C_Bond_Lyase of the TIM-Barrel fold, and TerD domain
AQU67646.1, rsmG, AQU67650.1, AQU67651.1, AQU67652.1, mfd, AQU68340.1, AQU68341.1, AQU68342.1, AQU68343.1 -> Mixed, incl. UvrB, interaction domain, and RNA (guanine-N7)-methylation
AQU67474.1, AQU67733.1, AQU69202.1, AQU70032.1, AQU70065.1 -> TerB-like, and Response to tellurium ion
AQU67646.1, rsmG, AQU67650.1, AQU67651.1, AQU67652.1 -> Mixed, incl. RNA (guanine-N7)-methylation, and Putative membrane protein insertion efficiency factor
AQU68883.1, AQU71201.1, AQU71202.1, AQU68884.1, AQU68885.1, AQU68886.1 -> TerD domain, and Redoxin
AQU64949.1, AQU64950.1, AQU64951.1, AQU70533.1, AQU64952.1, AQU64953.1, AQU65117.1, AQU65118.1, AQU65119.1, AQU65991.1, AQU65992.1, AQU66087.1, AQU66088.1, AQU66436.1, AQU66437.1, AQU66487.1, AQU70789.1, AQU66488.1, AQU67211.1, BBN63_15780, AQU67487.1, AQU68240.1, AQU68241.1, AQU68242.1, AQU69988.1, AQU70062.1, AQU70063.1, AQU70064.1 -> Mixed, incl. Penicillinase repressor, and Peptidase family M48
AQU64949.1, AQU64950.1, AQU64951.1, AQU70533.1, AQU64952.1, AQU64953.1, AQU65117.1, AQU65118.1, AQU65119.1, AQU65991.1, AQU65992.1, AQU66087.1, AQU66088.1, AQU66436.1, AQU66437.1, AQU67211.1, BBN63_15780, AQU67487.1, AQU69988.1, AQU70062.1, AQU70063.1, AQU70064.1 -> Penicillinase repressor, and Peptidase family M48
AQU65117.1, AQU65118.1, AQU65119.1, AQU65991.1, AQU65992.1, AQU66087.1, AQU66088.1, AQU66436.1, AQU66437.1, AQU67211.1, BBN63_15780, AQU67487.1, AQU69988.1 -> Penicillinase repressor, and Peptidase family M48
AQU65991.1, AQU65992.1, AQU66436.1, AQU66437.1, AQU67211.1, BBN63_15780, AQU67487.1, AQU69988.1 -> BlaI transcriptional regulatory family, and Peptidase M48
AQU64949.1, AQU64950.1, AQU64951.1, AQU70533.1, AQU64952.1, AQU64953.1 -> Mixed, incl. Penicillinase repressor, and Peptidase family M48
AQU66487.1, AQU70789.1, AQU66488.1, AQU68240.1, AQU68241.1, AQU68242.1 -> Mixed, incl. Tetracyclin repressor-like, C-terminal domain, and Tail specific protease
AQU65187.1, AQU70574.1, AQU65188.1, AQU70575.1, AQU65924.1, AQU65925.1, AQU65927.1, AQU65985.1, AQU65986.1, AQU69241.1, psuG, AQU69243.1, AQU69244.1, AQU69245.1 -> Mixed, incl. Methylated-DNA--protein-cysteine methyltransferase, and Carbohydrate kinase
AQU69241.1, psuG, AQU69243.1, AQU69244.1, AQU69245.1 -> Mixed, incl. Carbohydrate kinase, and Methylated-DNA-[protein]-cysteine S-methyltransferase, active site
mfd, AQU68340.1, AQU68341.1, AQU68342.1, AQU68343.1 -> Mixed, incl. UvrB, interaction domain, and Domain of unknown function DUF1524
AQU65924.1, AQU65925.1, AQU65927.1, AQU65985.1, AQU65986.1 -> Mixed, incl. Domain of unknown function DUF4440, and Phospholipid binding
AQU65114.1, AQU65115.1, AQU65116.1, AQU70558.1, AQU65121.1, AQU65842.1, AQU67131.1, AQU69588.1, BBN63_29580, AQU69726.1, AQU69866.1, AQU69868.1, AQU69869.1, AQU69870.1, AQU69871.1, AQU71348.1, AQU69872.1, AQU69874.1 -> Mixed, incl. CNNM, transmembrane domain, and Mismatch base pair DNA N-glycosylase activity
AQU65114.1, AQU65115.1, AQU65116.1, AQU70558.1, AQU65121.1 -> CNNM, transmembrane domain, and LytR/CpsA/Psr regulator, C-terminal domain
